RNA processing > RNA modification > pseudouridylation
Setaria viridis, MapMan bin assignment (PLAZA 5.0)

Identifier: 16.5.3
Parent bin: RNA processing > RNA modification
Child terms with annotated genes: RNA processing > RNA modification > pseudouridylation > tRNA pseudouridine synthase (TruA) (6); RNA processing > RNA modification > pseudouridylation > tRNA pseudouridine synthase (TruB) (1); RNA processing > RNA modification > pseudouridylation > tRNA pseudouridine synthase (TruD) (2); RNA processing > RNA modification > pseudouridylation > dual-specificity tRNA/rRNA pseudouridine synthase (RluA) (6); RNA processing > RNA modification > pseudouridylation > tRNA pseudouridine synthase (Pus10) (1)

RNA processing > RNA modification > pseudouridylation > tRNA pseudouridine synthase (TruA) (6):
LOC117834787, LOC117865229, LOC117850694, LOC117839305, LOC117852421, LOC117836257

RNA processing > RNA modification > pseudouridylation > tRNA pseudouridine synthase (TruB) (1):
- LOC117849795 (uncharacterized LOC117849795)

RNA processing > RNA modification > pseudouridylation > tRNA pseudouridine synthase (TruD) (2):
LOC117844830, LOC117848075

RNA processing > RNA modification > pseudouridylation > dual-specificity tRNA/rRNA pseudouridine synthase (RluA) (6):
LOC117839016 LOC117844787 LOC117848592 LOC117854232 LOC117859825 LOC117862333

RNA processing > RNA modification > pseudouridylation > tRNA pseudouridine synthase (Pus10) (1):
- LOC117863895 (uncharacterized LOC117863895)
